NAD(+) biosynthesis in Procambarus clarkii

Class: Cofactor biosynthesis. Proteins placed by automatic annotation (unreviewed entries).

Sub-pathway: quinolinate from L-kynurenine
Step 3 of 3: 3-hydroxyanthranilate 3,4-dioxygenase (EC 1.13.11.6). Genes: Haao (A0A7T1BYA0)
  3-hydroxyanthranilate + O2 = (2Z,4Z)-2-amino-3-carboxymuconate 6-semialdehyde [RHEA:17953]
